Organism: Gordonia bronchialis DSM 43247. Proteins placed by automatic annotation (unreviewed entries).

Sub-pathway: L-serine from 3-phospho-D-glycerate
Step 1 of 3: phosphoglycerate dehydrogenase (EC 1.1.1.95); 2-oxoglutarate reductase (EC 1.1.1.399). Genes: Gbro_3225 (D0LC43)
  (2R)-3-phosphoglycerate + NAD(+) = 3-phosphooxypyruvate + NADH + H(+) [RHEA:12641]
  (R)-2-hydroxyglutarate + NAD(+) = 2-oxoglutarate + NADH + H(+) [RHEA:49612]
Step 2 of 3: phosphoserine transaminase (EC 2.6.1.52). Genes: serC (Gbro_1258, D0L5M4)
  O-phospho-L-serine + 2-oxoglutarate = 3-phosphooxypyruvate + L-glutamate [RHEA:14329]
  4-(phosphooxy)-L-threonine + 2-oxoglutarate = (R)-3-hydroxy-2-oxo-4-phosphooxybutanoate + L-glutamate [RHEA:16573]
Step 3 of 3: phosphoserine phosphatase (EC 3.1.3.3). Genes: Gbro_3280 (D0LCZ1)
  O-phospho-L-serine + H2O = L-serine + phosphate [RHEA:21208]
  O-phospho-D-serine + H2O = D-serine + phosphate [RHEA:24873]

Pathway: L-serine biosynthesis (amino-acid biosynthesis) in Gordonia bronchialis DSM 43247.
